Organism: Salegentibacter agarivorans. Proteins placed by automatic annotation (unreviewed entries).

Sub-pathway: L-threonine from L-aspartate
Step 1 of 5: aspartate kinase (EC 2.7.2.4). Genes: SAMN04488033_1182 (A0A1I2N8X4), SAMN04488033_12930 (A0A1I2PHP7)
  L-aspartate + ATP = 4-phospho-L-aspartate + ADP [RHEA:23776]
Step 1 of 5: aspartate kinase (EC 2.7.2.4); homoserine dehydrogenase (EC 1.1.1.3). Genes: SAMN04488033_101353 (A0A1I2JZT6)
  L-aspartate + ATP = 4-phospho-L-aspartate + ADP [RHEA:23776]
  L-homoserine + NAD(+) = L-aspartate 4-semialdehyde + NADH + H(+) [RHEA:15757]
  L-homoserine + NADP(+) = L-aspartate 4-semialdehyde + NADPH + H(+) [RHEA:15761]
Step 2 of 5: aspartate-semialdehyde dehydrogenase (EC 1.2.1.11). Genes: asd (SAMN04488033_11389, A0A1I2MIV2)
  L-aspartate 4-semialdehyde + phosphate + NADP(+) = 4-phospho-L-aspartate + NADPH + H(+) [RHEA:24284]
Step 3 of 5: homoserine dehydrogenase (EC 1.1.1.3). Genes: SAMN04488033_10365 (A0A1I2KF35)
  L-homoserine + NAD(+) = L-aspartate 4-semialdehyde + NADH + H(+) [RHEA:15757]
  L-homoserine + NADP(+) = L-aspartate 4-semialdehyde + NADPH + H(+) [RHEA:15761]
Step 4 of 5: homoserine kinase (EC 2.7.1.39). Genes: thrB (SAMN04488033_101354, A0A1I2K5V2)
  L-homoserine + ATP = O-phospho-L-homoserine + ADP + H(+) [RHEA:13985]
Step 5 of 5: threonine synthase (EC 4.2.3.1). Genes: SAMN04488033_101355 (A0A1I2K239)
  O-phospho-L-homoserine + H2O = L-threonine + phosphate [RHEA:10840]

Pathway: L-threonine biosynthesis (amino-acid biosynthesis) in Salegentibacter agarivorans.
